MapMan bin: RNA processing > RNA modification > mRNA methylation
Species: Salvia bowleyana
Database: MapMan bin assignment (PLAZA 5.0)
Identifier: 16.5.8
Parent bin: RNA processing > RNA modification
Child terms with annotated genes: RNA processing > RNA modification > mRNA methylation > adenosine N6-methylation (4); RNA processing > RNA modification > mRNA methylation > N6-methyladenosine methylation reading (17); RNA processing > RNA modification > mRNA methylation > N6-methyladenosine demethylation (2); RNA processing > RNA modification > mRNA methylation > N6-methylated AMP degradation (1)

RNA processing > RNA modification > mRNA methylation > adenosine N6-methylation (4):
SalBow5G0548, SalBow3G4061, SalBow7G4258, SalBow6G6472

RNA processing > RNA modification > mRNA methylation > N6-methyladenosine methylation reading (17):
SalBow3G4328 SalBow3G2064 SalBow3G1697 SalBow4G2701 SalBow3G4636 SalBow2G1546 SalBow3G0573 SalBow4G3343 SalBow1G1674 SalBow3G2588 SalBow4G0883 SalBow2G3349 SalBow8G1211 SalBow6G5028 SalBow4G2247 SalBow3G2257 SalBow3G1233

RNA processing > RNA modification > mRNA methylation > N6-methyladenosine demethylation (2):
SalBow6G6195, SalBow3G2907

RNA processing > RNA modification > mRNA methylation > N6-methylated AMP degradation (1):
SalBow8G1417
